Gluconeogenesis in Streptomyces niveus

Class: Carbohydrate biosynthesis. Proteins placed by automatic annotation (unreviewed entries).

Member: phosphoenolpyruvate carboxykinase (GTP) (EC 4.1.1.32). Genes: pckG (BBN63_11640, A0A1U9QS20)
  oxaloacetate + GTP = phosphoenolpyruvate + GDP + CO2 [RHEA:10388]
Member: fructose-bisphosphatase (EC 3.1.3.11). Genes: BBN63_11320 (A0A1U9QRC4)
  beta-D-fructose 1,6-bisphosphate + H2O = beta-D-fructose 6-phosphate + phosphate [RHEA:11064]
Member: glucose-6-phosphate isomerase (EC 5.3.1.9). Genes: pgi (BBN63_26855, A0A1U9R022)
  alpha-D-glucose 6-phosphate = beta-D-fructose 6-phosphate [RHEA:11816]
Member: triose-phosphate isomerase (EC 5.3.1.1). Genes: tpiA (BBN63_26835, A0A1U9QYD1)
  D-glyceraldehyde 3-phosphate = dihydroxyacetone phosphate [RHEA:18585]
